Gluconeogenesis in Bacillus taeanensis

Class: Carbohydrate biosynthesis. Proteins placed by automatic annotation (unreviewed entries).

Member: fructose-bisphosphatase (EC 3.1.3.11). Genes: fbp (DS031_19495, A0A366XNF0)
  beta-D-fructose 1,6-bisphosphate + H2O = beta-D-fructose 6-phosphate + phosphate [RHEA:11064]
Member: pyruvate, water dikinase (EC 2.7.9.2). Genes: DS031_00075 (A0A366Y2G7)
  pyruvate + ATP + H2O = phosphoenolpyruvate + AMP + phosphate + 2 H(+) [RHEA:11364]
Member: glucose-6-phosphate isomerase (EC 5.3.1.9). Genes: pgi (DS031_00940, A0A366Y2W7)
  alpha-D-glucose 6-phosphate = beta-D-fructose 6-phosphate [RHEA:11816]
Member: triose-phosphate isomerase (EC 5.3.1.1). Genes: tpiA (DS031_17105, A0A366XR85), tpiA (DS031_00230, A0A366Y044)
  D-glyceraldehyde 3-phosphate = dihydroxyacetone phosphate [RHEA:18585]
Member: phosphoenolpyruvate carboxykinase (ATP) (EC 4.1.1.49). Genes: pckA (DS031_01195, A0A366XZ10)
  oxaloacetate + ATP = phosphoenolpyruvate + ADP + CO2 [RHEA:18617]
